Organism: Amycolatopsis echigonensis. Proteins placed by automatic annotation (unreviewed entries).

Sub-pathway: L-methionine from S-methyl-5-thio-alpha-D-ribose 1-phosphate
Step 1 of 6: S-methyl-5-thioribose-1-phosphate isomerase (EC 5.3.1.23). Genes: mtnA (ATK30_0961, A0A2N3W8M8)
  5-(methylsulfanyl)-alpha-D-ribose 1-phosphate = 5-(methylsulfanyl)-D-ribulose 1-phosphate [RHEA:19989]

Pathway: L-methionine biosynthesis via salvage pathway (amino-acid biosynthesis) in Amycolatopsis echigonensis.
